DNA replication in Jeotgalibacillus soli

Class: Genetic information processing. Proteins placed by automatic annotation (unreviewed entries).

Member: ribonucleoside-diphosphate reductase (EC 1.17.4.1). Genes: KP78_04400 (A0A0C2RPA0), KP78_04390 (A0A0C2SDN7)
  a 2'-deoxyribonucleoside 5'-diphosphate + [thioredoxin]-disulfide + H2O = a ribonucleoside 5'-diphosphate + [thioredoxin]-dithiol [RHEA:23252]
